Protein modification > N-linked glycosylation > complex N-glycan maturation > GnT-I-type N-acetylglucosamine transferase
Chondrus crispus, MapMan bin assignment (Mercator4 X4, Ensembl Plants 39)

Identifier: 18.1.6.5
Parent bin: Protein modification > N-linked glycosylation > complex N-glycan maturation

Genes assigned to this bin (3):
- CHC_T00008757001 (Alpha-1,3-mannosyl-glycoprotein 2-beta-N-acetylglucosaminyltransferase, family GT13)
- CHC_T00004649001 (hypothetical protein)
- CHC_T00009095001 (Alpha-1,3-mannosyl-glycoprotein 2-beta-N-acetylglucosaminyltransferase, family GT13)
